A KEGG organism pathway
Organism: Terriglobus albidus (Prokaryotes > Bacteria > Acidobacteriota > Terriglobus)
Projected from a reference pathway through KEGG orthologs, so not all of it need apply to this organism.

[Reactions]
  Malonyl-CoA + Acyl-carrier protein => Malonyl-[acyl-carrier protein]. Malonyl-CoA + Acyl-carrier protein <=> CoA + Malonyl-[acyl-carrier protein] (R01626, EC 2.3.1.39). Catalysed by [acyl-carrier-protein] S-malonyltransferase: fabD (FTW19_06880).
  Apo-[acyl-carrier protein] => Acyl-carrier protein. CoA + Apo-[acyl-carrier protein] <=> Adenosine 3',5'-bisphosphate + Acyl-carrier protein (R01625, EC 2.7.8.7). Catalysed by holo-[acyl-carrier protein] synthase: acpS (FTW19_24105).

[Other genes on the map]
  FTW19_04760: acyl carrier protein [K02078]
  FTW19_08140: acyl carrier protein [K02078]
  FTW19_23075: acyl carrier protein [K02078]

This pathway is Mycolic acid biosynthesis - Terriglobus albidus.
KEGG pathway talb00074
Class: Metabolism > Lipid metabolism
